N-acetylmuramate degradation in Dyadobacter frigoris

Class: Amino-sugar metabolism. Proteins placed by automatic annotation (unreviewed entries).

Member: N-acetylmuramic acid 6-phosphate etherase (EC 4.2.1.126). Genes: murQ (FDK13_16730, A0A4V6BIS7)
  N-acetyl-D-muramate 6-phosphate + H2O = N-acetyl-D-glucosamine 6-phosphate + (R)-lactate [RHEA:26410]
